MapMan bin: RNA processing > RNA surveillance > non-canonical RNA decapping and decay
Species: Pisum sativum
Database: MapMan bin assignment (PLAZA 5.0)
Identifier: 16.4.3
Parent bin: RNA processing > RNA surveillance
Child terms with annotated genes: RNA processing > RNA surveillance > non-canonical RNA decapping and decay > decapping nuclease (DXO1) (2); RNA processing > RNA surveillance > non-canonical RNA decapping and decay > exoribonuclease (RAT1/XRN2) (1)

RNA processing > RNA surveillance > non-canonical RNA decapping and decay > decapping nuclease (DXO1) (2):
Psat1g146680, Psat2g175480

RNA processing > RNA surveillance > non-canonical RNA decapping and decay > exoribonuclease (RAT1/XRN2) (1):
Psat6g003680
